Inositol phosphate metabolism - Actinopolyspora erythraea
KEGG pathway aey00562
Organism: Actinopolyspora erythraea (Prokaryotes > Bacteria > Actinomycetota > Actinopolyspora)
Genes are placed on KEGG's reference pathway by orthology. The organism may not use every step.
Only part of this genome's gene assignments is listed here.
Class: Metabolism > Carbohydrate metabolism

Reactions:
- 3-Oxopropanoate => Acetyl-CoA. 3-Oxopropanoate + CoA + NAD+ <=> Acetyl-CoA + CO2 + NADH + H+ (R00705, EC 1.2.1.18, 1.2.1.27). Catalysed by malonate-semialdehyde dehydrogenase (acetylating) / methylmalonate-semialdehyde dehydrogenase: mmsA (CDG81_06060).
- 3-Oxopropanoate => Acetyl-CoA. 3-Oxopropanoate + CoA + NADP+ <=> Acetyl-CoA + CO2 + NADPH + H+ (R00706, EC 1.2.1.18). Catalysed by malonate-semialdehyde dehydrogenase (acetylating) / methylmalonate-semialdehyde dehydrogenase: mmsA.
- Glycerone phosphate => D-Glyceraldehyde 3-phosphate. D-Glyceraldehyde 3-phosphate <=> Glycerone phosphate (R01015, EC 5.3.1.1). Catalysed by triosephosphate isomerase (TIM): CDG81_05565.
